Pathway: Arginine and proline metabolism - Pseudoalteromonas shioyasakiensis
KEGG pathway psho00330
Organism: Pseudoalteromonas shioyasakiensis (Prokaryotes > Bacteria > other Gammaproteobacteria > Pseudoalteromonas)
The steps and any description are KEGG's general ones. This genome's genes are matched to them by orthology.
Class: Metabolism > Amino acid metabolism

## Polyamine biosynthesis, arginine => agmatine => putrescine => spermidine (module M00133, complete in this genome)
1. L-Arginine => Agmatine. L-Arginine <=> Agmatine + CO2 (R00566, EC 4.1.1.19). Catalysed by arginine decarboxylase: speA (KQ246_15345), speA (KQ246_07790), KQ246_03380.
2. Agmatine => Putrescine. Agmatine + H2O <=> Putrescine + Urea (R01157, EC 3.5.3.11). Catalysed by agmatinase: KQ246_18615, speB (KQ246_07785), KQ246_11585.
3. New starting compound: S-Adenosyl-L-methionine => S-Adenosylmethioninamine. S-Adenosyl-L-methionine + H+ <=> S-Adenosylmethioninamine + CO2 (R00178, EC 4.1.1.50). Catalysed by S-adenosylmethionine decarboxylase: speD (KQ246_12890).
4. S-Adenosylmethioninamine + Putrescine => Spermidine. S-Adenosylmethioninamine + Putrescine <=> 5'-Methylthioadenosine + Spermidine (R01920, EC 2.5.1.16). Catalysed by spermidine synthase: speE (KQ246_15340), KQ246_19035, KQ246_11755.

## Proline degradation, proline => glutamate (module M00970, complete in this genome)
1. L-Proline => (S)-1-Pyrroline-5-carboxylate. L-Proline + Quinone <=> (S)-1-Pyrroline-5-carboxylate + Hydroquinone (R01253, EC 1.5.5.2). Catalysed by RHH-type transcriptional regulator, proline utilization regulon repressor / proline dehydrogenase / delta 1-pyrroline-5-carboxylate dehydrogenase: putA (KQ246_11010).
2. (S)-1-Pyrroline-5-carboxylate <=> L-Glutamate 5-semialdehyde. L-Glutamate 5-semialdehyde <=> (S)-1-Pyrroline-5-carboxylate + H2O (R03314). Non-enzymatic.
3. L-Glutamate 5-semialdehyde => L-Glutamate. L-Glutamate 5-semialdehyde + NADP+ + H2O <=> L-Glutamate + NADPH + H+ (R13148, EC 1.2.1.88). Catalysed by RHH-type transcriptional regulator, proline utilization regulon repressor / proline dehydrogenase / delta 1-pyrroline-5-carboxylate dehydrogenase: putA.

## Arginine succinyltransferase pathway, arginine => glutamate (module M00879, partly present)
1. L-Arginine => N2-Succinyl-L-arginine. Succinyl-CoA + L-Arginine <=> CoA + N2-Succinyl-L-arginine (R00832, EC 2.3.1.109). Catalysed by arginine N-succinyltransferase: astA (KQ246_21090), astA (KQ246_12910).
2. N2-Succinyl-L-arginine => N2-Succinyl-L-ornithine. N2-Succinyl-L-arginine + 2 H2O <=> N2-Succinyl-L-ornithine + CO2 + 2 Ammonia (R04189, EC 3.5.3.23). Catalysed by succinylarginine dihydrolase: astB (KQ246_20355).
3. N2-Succinyl-L-ornithine => N-Succinyl-L-glutamate 5-semialdehyde. Reaction R04217. No gene is listed for this step.
4. N-Succinyl-L-glutamate 5-semialdehyde => N-Succinyl-L-glutamate. N-Succinyl-L-glutamate 5-semialdehyde + NAD+ + H2O <=> N-Succinyl-L-glutamate + NADH + H+ (R05049, EC 1.2.1.71). Catalysed by succinylglutamic semialdehyde dehydrogenase: astD (KQ246_12905).
5. N-Succinyl-L-glutamate => L-Glutamate. N-Succinyl-L-glutamate + H2O <=> L-Glutamate + Succinate (R00411, EC 3.5.1.96). Catalysed by succinylglutamate desuccinylase: astE (KQ246_05210).

## Proline biosynthesis, glutamate => proline (module M00015, partly present)
1. L-Glutamate => L-Glutamyl 5-phosphate. ATP + L-Glutamate <=> ADP + L-Glutamyl 5-phosphate (R00239, EC 2.7.2.11). Catalysed by glutamate 5-kinase: proB (KQ246_10600), proB (KQ246_12765).
2. L-Glutamyl 5-phosphate => L-Glutamate 5-semialdehyde. Reaction R03313. No gene is listed for this step.
3. L-Glutamate 5-semialdehyde <=> (S)-1-Pyrroline-5-carboxylate. L-Glutamate 5-semialdehyde <=> (S)-1-Pyrroline-5-carboxylate + H2O (R03314). Non-enzymatic.
4. (S)-1-Pyrroline-5-carboxylate <=> L-Proline. L-Proline + NADP+ <=> (S)-1-Pyrroline-5-carboxylate + NADPH + H+ (R01251, EC 1.5.1.2). Catalysed by pyrroline-5-carboxylate reductase: KQ246_00445.

## Further reactions
* (S)-1-Pyrroline-5-carboxylate <=> L-Proline. L-Proline + NAD+ <=> (S)-1-Pyrroline-5-carboxylate + NADH + H+ (R01248, EC 1.5.1.2). Catalysed by pyrroline-5-carboxylate reductase: KQ246_00445.
* L-Ornithine => Putrescine. L-Ornithine <=> Putrescine + CO2 (R00670, EC 4.1.1.17). Catalysed by ornithine decarboxylase: KQ246_21070.
* L-Glutamate 5-semialdehyde => L-Glutamate. L-Glutamate 5-semialdehyde + NAD+ + H2O <=> L-Glutamate + NADH + H+ (R00245, EC 1.2.1.88). Catalysed by RHH-type transcriptional regulator, proline utilization regulon repressor / proline dehydrogenase / delta 1-pyrroline-5-carboxylate dehydrogenase: putA.
* (S)-1-Pyrroline-5-carboxylate => L-Glutamate. (S)-1-Pyrroline-5-carboxylate + NAD+ + 2 H2O <=> L-Glutamate + NADH + H+ (R00707, EC 1.2.1.88). Catalysed by RHH-type transcriptional regulator, proline utilization regulon repressor / proline dehydrogenase / delta 1-pyrroline-5-carboxylate dehydrogenase: putA.
* L-1-Pyrroline-3-hydroxy-5-carboxylate => Hydroxyproline. Hydroxyproline + NAD+ <=> L-1-Pyrroline-3-hydroxy-5-carboxylate + NADH + H+ (R03291, EC 1.5.1.2). Catalysed by pyrroline-5-carboxylate reductase: KQ246_00445.
* L-1-Pyrroline-3-hydroxy-5-carboxylate => Hydroxyproline. Hydroxyproline + NADP+ <=> L-1-Pyrroline-3-hydroxy-5-carboxylate + NADPH + H+ (R03293, EC 1.5.1.2). Catalysed by pyrroline-5-carboxylate reductase: KQ246_00445.
* L-4-Hydroxyglutamate semialdehyde => L-erythro-4-Hydroxyglutamate. L-erythro-4-Hydroxyglutamate + NADH + H+ <=> L-4-Hydroxyglutamate semialdehyde + NAD+ + H2O (R05051, EC 1.2.1.88). Catalysed by RHH-type transcriptional regulator, proline utilization regulon repressor / proline dehydrogenase / delta 1-pyrroline-5-carboxylate dehydrogenase: putA.
* L-erythro-4-Hydroxyglutamate => (4R)-4-Hydroxy-2-oxoglutarate. L-erythro-4-Hydroxyglutamate + 2-Oxoglutarate <=> (4R)-4-Hydroxy-2-oxoglutarate + L-Glutamate (R05052, EC 2.6.1.1). Catalysed by aspartate aminotransferase: KQ246_02300.
* L-erythro-4-Hydroxyglutamate => (4R)-4-Hydroxy-2-oxoglutarate. D-Aspartate + (4R)-4-Hydroxy-2-oxoglutarate <=> Oxaloacetate + L-erythro-4-Hydroxyglutamate (R05053, EC 2.6.1.21). Catalysed by D-alanine transaminase: KQ246_19210.
* L-1-Pyrroline-3-hydroxy-5-carboxylate => L-erythro-4-Hydroxyglutamate. L-1-Pyrroline-3-hydroxy-5-carboxylate + NAD+ + 2 H2O <=> L-erythro-4-Hydroxyglutamate + NADH + H+ (R04444, EC 1.2.1.88). Catalysed by RHH-type transcriptional regulator, proline utilization regulon repressor / proline dehydrogenase / delta 1-pyrroline-5-carboxylate dehydrogenase: putA.
* L-1-Pyrroline-3-hydroxy-5-carboxylate => L-erythro-4-Hydroxyglutamate. L-1-Pyrroline-3-hydroxy-5-carboxylate + NADP+ + 2 H2O <=> L-erythro-4-Hydroxyglutamate + NADPH + H+ (R04445, EC 1.2.1.88). Catalysed by RHH-type transcriptional regulator, proline utilization regulon repressor / proline dehydrogenase / delta 1-pyrroline-5-carboxylate dehydrogenase: putA.
* Peptide => L-Proline. Peptide + H2O <=> L-Proline + Peptide (R00135, EC 3.4.11.5). Catalysed by proline iminopeptidase: KQ246_15240.

## Modules complete in this genome
* Polyamine biosynthesis, arginine => agmatine => putrescine => spermidine (M00133)
* Proline degradation, proline => glutamate (M00970)
